Carbohydrate-active enzymes of one genome, by CAZy family (locus or protein name [GenBank protein]).
Glycoside Hydrolases (GH) in 33 proteins; GlycosylTransferases (GT) in 16 proteins; Polysaccharide Lyases (PL) in 2 proteins; Carbohydrate Esterases (CE) in 2 proteins; Carbohydrate-Binding Modules (CBM) in 8 proteins

GH1
  ABVB09_07935 [XHW45700.1]
  ABVB09_03140 [XHW46688.1]
  ABVB09_06620 [XHW45448.1]
GH2
  ABVB09_07880 [XHW45689.1]
  ABVB09_07010 (UidA) [XHW45521.1]
GH3
  ABVB09_06975 [XHW45514.1]
GH13
  ABVB09_01310 (DexB) [XHW46362.1]
  ABVB09_09090 [XHW45907.1]
  ABVB09_01825 [XHW46451.1]
  ABVB09_02960 [XHW46655.1]
  ABVB09_10035 (TreC) [XHW46080.1]
GH23
  ABVB09_04955 [XHW47032.1]
GH25
  ABVB09_03310 [XHW46722.1]
GH32
  ABVB09_08955 [XHW45880.1]
GH35
  ABVB09_03610 [XHW46778.1]
GH38
  ABVB09_07955 [XHW45704.1]
GH73
  ABVB09_08750 [XHW45843.1]
  ABVB09_04280 [XHW46905.1]
  ABVB09_04275 [XHW46904.1]
GH77
  ABVB09_06480 (MalQ) [XHW45422.1]
GH84
  ABVB09_07940 [XHW45701.1]
GH88
  ABVB09_03460 [XHW46750.1]
GH92
  ABVB09_07920 [XHW45697.1]
GH125
  ABVB09_07950 [XHW45703.1]
GH170
  ABVB09_06610 (fragment) [XHW47151.1]
GHnc
  ABVB09_08915 [XHW45872.1]
  ABVB09_01570 [XHW46412.1]
  ABVB09_10430 [XHW46151.1]
  ABVB09_05055 [XHW47049.1]
GT2
  ABVB09_02930 [XHW46650.1]
  ABVB09_03990 [XHW46848.1]
  ABVB09_04000 [XHW46850.1]
  ABVB09_03975 [XHW46845.1]
GT4
  ABVB09_03970 (Cps2T) [XHW46844.1]
  ABVB09_02965 [XHW46656.1]
  ABVB09_04015 [XHW46853.1]
  ABVB09_02970 [XHW46657.1]
GT5
  ABVB09_03815 (GlgA) [XHW46816.1]
GT28
  ABVB09_07525 [XHW45624.1]
GT35
  ABVB09_06475 (GlgP) [XHW45421.1]
GT51
  ABVB09_09885 (Pbp2A) [XHW46053.1]
  ABVB09_00765 (Pbp1B) [XHW46265.1]
  ABVB09_08235 (Pbp1A) [XHW45745.1]
GT119
  ABVB09_03345 [XHW46729.1]
  ABVB09_03695 [XHW46793.1]
PL12
  ABVB09_03440 [XHW46746.1]
CE4
  ABVB09_07080 [XHW45535.1]
CE9
  ABVB09_08405 (NagA) [XHW45778.1]
CBM34+GH13
  ABVB09_06530 [XHW45432.1]
CBM41+CBM41+CBM48+GH13
  ABVB09_01315 [XHW46363.1]
CBM41+CBM48+GH13
  ABVB09_03795 (PulA) [XHW47138.1]
CBM48+GH13
  ABVB09_03800 (GlgB) [XHW46813.1]
CBM50
  ABVB09_02705 [XHW46613.1]
CBM70+PL8
  ABVB09_03490 [XHW46756.1]

Together, these records describe Streptococcus dysgalactiae subsp. equisimilis MGCS35871.